Phosphatidylcholine biosynthesis in Chlorocebus sabaeus

Class: Phospholipid metabolism. Proteins placed by automatic annotation (unreviewed entries).

Sub-pathway: phosphatidylcholine from phosphocholine
Step 1 of 2: choline-phosphate cytidylyltransferase (EC 2.7.7.15). Genes: ENSCSAG00000008571.1 (A0A0D9R891), ENSCSAG00000014356.1 (A0A0D9RPE6)
  phosphocholine + CTP + H(+) = CDP-choline + diphosphate [RHEA:18997]

Not placed at a step:
Member: phosphatidylethanolamine N-methyltransferase (EC 2.1.1.17); phosphatidyl-N-methylethanolamine N-methyltransferase (EC 2.1.1.71). Genes: PEMT (A0A0D9R7U9)
  a 1,2-diacyl-sn-glycero-3-phosphoethanolamine + S-adenosyl-L-methionine = a 1,2-diacyl-sn-glycero-3-phospho-N-methylethanolamine + S-adenosyl-L-homocysteine + H(+) [RHEA:11164]
  a 1,2-diacyl-sn-glycero-3-phospho-N,N-dimethylethanolamine + S-adenosyl-L-methionine = a 1,2-diacyl-sn-glycero-3-phosphocholine + S-adenosyl-L-homocysteine + H(+) [RHEA:32739]
  a 1,2-diacyl-sn-glycero-3-phospho-N-methylethanolamine + S-adenosyl-L-methionine = a 1,2-diacyl-sn-glycero-3-phospho-N,N-dimethylethanolamine + S-adenosyl-L-homocysteine + H(+) [RHEA:32735]
  1-hexadecanoyl-2-(4Z,7Z,10Z,13Z,16Z,19Z-docosahexaenoyl)-sn-glycero-3-phospho-N,N-dimethylethanolamine + S-adenosyl-L-methionine = 1-hexadecanoyl-2-(4Z,7Z,10Z,13Z,16Z,19Z-docosahexaenoyl)-sn-glycero-3-phosphocholine + S-adenosyl-L-homocysteine + H(+) [RHEA:70771]
  1,2-di-(9Z-octadecenoyl)-sn-glycero-3-phospho-N,N-dimethylethanolamine + S-adenosyl-L-methionine = 1,2-di-(9Z-octadecenoyl)-sn-glycero-3-phosphocholine + S-adenosyl-L-homocysteine + H(+) [RHEA:70623]
  1,2-di-(9Z,12Z,15Z-octadecatrienoyl)-sn-glycero-3-phospho-N-methylethanolamine + S-adenosyl-L-methionine = 1,2-di-(9Z,12Z,15Z-octadecatrienoyl)-sn-glycero-3-phospho-N,N-dimethylethanolamine + S-adenosyl-L-homocysteine + H(+) [RHEA:70755]
  1,2-di-(9Z,12Z,15Z-octadecatrienoyl)-sn-glycero-3-phosphoethanolamine + S-adenosyl-L-methionine = 1,2-di-(9Z,12Z,15Z-octadecatrienoyl)-sn-glycero-3-phospho-N-methylethanolamine + S-adenosyl-L-homocysteine + H(+) [RHEA:70751]
  1,2-di-(9Z-octadecenoyl)-sn-glycero-3-phosphoethanolamine + S-adenosyl-L-methionine = 1,2-di-(9Z-octadecenoyl)-sn-glycero-3-phospho-N-methylethanolamine + S-adenosyl-L-homocysteine + H(+) [RHEA:70619]
  1-hexadecanoyl-2-(4Z,7Z,10Z,13Z,16Z,19Z-docosahexaenoyl)-sn-glycero-3-phosphoethanolamine + S-adenosyl-L-methionine = 1-hexadecanoyl-2-(4Z,7Z,10Z,13Z,16Z,19Z-docosahexaenoyl)-sn-glycero-3-phospho-N-methylethanolamine + S-adenosyl-L-homocysteine + H(+) [RHEA:70763]
  1,2-di-(9Z,12Z-octadecadienoyl)-sn-glycero-3-phosphoethanolamine + S-adenosyl-L-methionine = 1,2-di-(9Z,12Z-octadecadienoyl)-sn-glycero-3-phospho-N-methylethanolamine + S-adenosyl-L-homocysteine + H(+) [RHEA:70739]
  1,2-di-(9Z,12Z-octadecadienoyl)-sn-glycero-3-phospho-N,N-dimethylethanolamine + S-adenosyl-L-methionine = 1,2-di-(9Z,12Z-octadecadienoyl)-sn-glycero-3-phosphocholine + S-adenosyl-L-homocysteine + H(+) [RHEA:70747]
  1,2-di-(9Z,12Z-octadecadienoyl)-sn-glycero-3-phospho-N-methylethanolamine + S-adenosyl-L-methionine = 1,2-di-(9Z,12Z-octadecadienoyl)-sn-glycero-3-phospho-N,N-dimethylethanolamine + S-adenosyl-L-homocysteine + H(+) [RHEA:70743]
  1-hexadecanoyl-2-(4Z,7Z,10Z,13Z,16Z,19Z-docosahexaenoyl)-sn-glycero-3-phospho-N-methylethanolamine + S-adenosyl-L-methionine = 1-hexadecanoyl-2-(4Z,7Z,10Z,13Z,16Z,19Z-docosahexaenoyl)-sn-glycero-3-phospho-N,N-dimethylethanolamine + S-adenosyl-L-homocysteine + H(+) [RHEA:70767]
  1,2-di-(9Z-octadecenoyl)-sn-glycero-3-phospho-N-methylethanolamine + S-adenosyl-L-methionine = 1,2-di-(9Z-octadecenoyl)-sn-glycero-3-phospho-N,N-dimethylethanolamine + S-adenosyl-L-homocysteine + H(+) [RHEA:46112]
  1,2-di-(9Z,12Z,15Z-octadecatrienoyl)-sn-glycero-3-phospho-N,N-dimethylethanolamine + S-adenosyl-L-methionine = 1,2-di-(9Z,12Z,15Z-octadecatrienoyl)-sn-glycero-3-phosphocholine + S-adenosyl-L-homocysteine + H(+) [RHEA:70759]
